Glycerophospholipid metabolism in Desulfarculus baarsii DSM 2075
Subsystem of EMBL GEMs Desulfarculus baarsii DSM 2075, a genome-scale metabolic model of Desulfarculus baarsii DSM 2075. It holds 128 reactions and 16 genes.
The model file names no subsystems; reactions are grouped by the subsystem or pathway that their identifiers have in BiGG, VMH, KEGG or MetaCyc, so a group may be only a fragment of its pathway.

reaction | equation | compartment | EC | gene rule | PMID
ACPPAT120: Acyl-(acyl carrier protein):phosphate acyltransferase (C12:0) | Dodecanoyl-ACP (n-C12:0ACP) + H+ + Phosphate -> Acyl carrier protein + Dodecanoly-phosphate (n-C12:0) | cytosol | - | WP_013259193.1 | -
APG3PAT120: Acyl-phosphate:glycerol-3-phosphate acyltransferase (C12:0) | Dodecanoly-phosphate (n-C12:0) + Glycerol 3-phosphate -> 1-dodecanoyl-sn-glycerol 3-phosphate + H+ + Phosphate | cytosol | - | WP_013257901.1 | -
AGPAT120: 1-tetradecanoyl-sn-glycerol 3-phosphate O-acyltransferase (n-C12:0) | 1-dodecanoyl-sn-glycerol 3-phosphate + Dodecanoyl-ACP (n-C12:0ACP) -> Acyl carrier protein + 1,2-didodecanoyl-sn-glycerol 3-phosphate | cytosol | 2.3.1.51 | WP_083778899.1 | -
DASYN120: CDP-diacylglycerol synthetase (n-C12:0) | CTP + H+ + 1,2-didodecanoyl-sn-glycerol 3-phosphate -> CDP-1,2-didodecanoylglycerol + Diphosphate | cytosol | 2.7.7.41 | WP_013257572.1 or WP_013257718.1 | -
PGSA120: Phosphatidylglycerol synthase (n-C12:0) | CDP-1,2-didodecanoylglycerol + Glycerol 3-phosphate -> CMP + H+ + Phosphatidylglycerophosphate (didodecanoyl, n-C12:0) | cytosol | 2.7.8.5 | WP_013258675.1 | -
PGPP120: Phosphatidylglycerol phosphate phosphatase (n-C14:0) | H2O + Phosphatidylglycerophosphate (didodecanoyl, n-C12:0) -> Phosphatidylglycerol (didodecanoyl, n-C12:0) + Phosphate | cytosol | 3.1.3.27 | WP_013258586.1 | -
PSSA120: Phosphatidylserine syntase (n-C12:0) | CDP-1,2-didodecanoylglycerol + L-Serine -> CMP + H+ + Phosphatidylserine (didodecanoyl, n-C12:0) | cytosol | 2.7.8.8 | WP_013257579.1 | -
PSD120: Phosphatidylserine decarboxylase (n-C12:0) | H+ + Phosphatidylserine (didodecanoyl, n-C12:0) -> CO2 + Phosphatidylethanolamine (didodecanoyl, n-C12:0) | cytosol | 4.1.1.65 | WP_013257446.1 or WP_013257578.1 | -
APH120: Acylphosphatase (C12:0) | Dodecanoly-phosphate (n-C12:0) + H2O -> Dodecanoate (n-C12:0) + 2 H+ + Phosphate | cytosol | - | WP_013259485.1 | -
ACPPAT140: Acyl-(acyl carrier protein):phosphate acyltransferase (C14:0) | H+ + Myristoyl-ACP (n-C14:0ACP) + Phosphate -> Acyl carrier protein + Tetradecanoyl-phosphate (n-C14:0) | cytosol | - | WP_013259193.1 | -
APG3PAT140: Acyl-phosphate:glycerol-3-phosphate acyltransferase (C14:0) | Glycerol 3-phosphate + Tetradecanoyl-phosphate (n-C14:0) -> 1-tetradecanoyl-sn-glycerol 3-phosphate + H+ + Phosphate | cytosol | - | WP_013257901.1 | -
AGPAT140: 1-tetradecanoyl-sn-glycerol 3-phosphate O-acyltransferase (n-C14:0) | 1-tetradecanoyl-sn-glycerol 3-phosphate + Myristoyl-ACP (n-C14:0ACP) -> Acyl carrier protein + 1,2-ditetradecanoyl-sn-glycerol 3-phosphate | cytosol | 2.3.1.51 | WP_083778899.1 | -
DASYN140: CDP-diacylglycerol synthetase (n-C14:0) | CTP + H+ + 1,2-ditetradecanoyl-sn-glycerol 3-phosphate -> CDP-1,2-ditetradecanoylglycerol + Diphosphate | cytosol | 2.7.7.41 | WP_013257572.1 or WP_013257718.1 | -
PGSA140: Phosphatidylglycerol synthase (n-C14:0) | CDP-1,2-ditetradecanoylglycerol + Glycerol 3-phosphate -> CMP + H+ + Phosphatidylglycerophosphate (ditetradecanoyl, n-C14:0) | cytosol | - | WP_013258675.1 | -
PGPP140: Phosphatidylglycerol phosphate phosphatase (n-C14:0) | H2O + Phosphatidylglycerophosphate (ditetradecanoyl, n-C14:0) -> Phosphatidylglycerol (ditetradecanoyl, n-C14:0) + Phosphate | cytosol | - | - | -
PSSA140: Phosphatidylserine syntase (n-C14:0) | CDP-1,2-ditetradecanoylglycerol + L-Serine -> CMP + H+ + Phosphatidylserine (ditetradecanoyl, n-C14:0) | cytosol | - | WP_013257579.1 | -
PSD140: Phosphatidylserine decarboxylase (n-C14:0) | H+ + Phosphatidylserine (ditetradecanoyl, n-C14:0) -> CO2 + Phosphatidylethanolamine (ditetradecanoyl, n-C14:0) | cytosol | - | WP_013257446.1 or WP_013257578.1 | -
APH140: Acylphosphatase (C14:0) | H2O + Tetradecanoyl-phosphate (n-C14:0) -> 2 H+ + Phosphate + Tetradecanoate (n-C14:0) | cytosol | - | WP_013259485.1 | -
ACPPAT141: Acyl-(acyl carrier protein):phosphate acyltransferase (C14:1) | H+ + Phosphate + Cis-tetradec-7-enoyl-[acyl-carrier protein] (n-C14:1) -> Acyl carrier protein + Tetradecanoyl-phosphate (n-C14:1) | cytosol | - | WP_013259193.1 | -
APG3PAT141: Acyl-phosphate:glycerol-3-phosphate acyltransferase (C14:1) | Glycerol 3-phosphate + Tetradecanoyl-phosphate (n-C14:1) -> 1-tetradec-7-enoyl-sn-glycerol 3-phosphate + H+ + Phosphate | cytosol | - | WP_013257901.1 | -
AGPAT141: 1-tetradec-7-enoyl-sn-glycerol 3-phosphate O-acyltransferase (n-C14:1) | 1-tetradec-7-enoyl-sn-glycerol 3-phosphate + Cis-tetradec-7-enoyl-[acyl-carrier protein] (n-C14:1) -> Acyl carrier protein + 1,2-ditetradec-7-enoyl-sn-glycerol 3-phosphate | cytosol | 2.3.1.51 | WP_083778899.1 | -
DASYN141: CDP-diacylglycerol synthetase (n-C14:1) | CTP + H+ + 1,2-ditetradec-7-enoyl-sn-glycerol 3-phosphate -> CDP-1,2-ditetradec-7-enoylglycerol + Diphosphate | cytosol | 2.7.7.41 | WP_013257572.1 | -
PGSA141: Phosphatidylglycerol synthase (n-C14:1) | CDP-1,2-ditetradec-7-enoylglycerol + Glycerol 3-phosphate -> CMP + H+ + Phosphatidylglycerophosphate (ditetradec-7-enoyl, n-C14:1) | cytosol | - | WP_013258675.1 | -
PSSA141: Phosphatidylserine syntase (n-C14:1) | CDP-1,2-ditetradec-7-enoylglycerol + L-Serine -> CMP + H+ + Phosphatidylserine (ditetradec-7-enoyl, n-C14:1) | cytosol | - | WP_013257579.1 | -
PSD141: Phosphatidylserine decarboxylase (n-C14:1) | H+ + Phosphatidylserine (ditetradec-7-enoyl, n-C14:1) -> CO2 + Phosphatidylethanolamine (ditetradec-7-enoyl, n-C14:1) | cytosol | - | WP_013257446.1 or WP_013257578.1 | -
APH141: Acylphosphatase (C14:1) | H2O + Tetradecanoyl-phosphate (n-C14:1) -> 2 H+ + Phosphate + Tetradecenoate (n-C14:1) | cytosol | - | WP_013259485.1 | -
2AGPGAT141: 2-acyl-glycerophospho-glycerol acyltransferase (n-C14:1) | 2-Acyl-sn-glycero-3-phosphoglycerol (n-C14:1) + ATP + Tetradecenoate (n-C14:1) -> AMP + Phosphatidylglycerol (ditetradec-7-enoyl, n-C14:1) + Diphosphate | cytosol | - | - | -
ACPPAT160: Acyl-(acyl carrier protein):phosphate acyltransferase (C16:0) | H+ + Palmitoyl-ACP (n-C16:0ACP) + Phosphate -> Acyl carrier protein + Hexadecanoyl-phosphate (n-C16:0) | cytosol | - | WP_013259193.1 | -
APG3PAT160: Acyl-phosphate:glycerol-3-phosphate acyltransferase (C16:0) | Glycerol 3-phosphate + Hexadecanoyl-phosphate (n-C16:0) -> 1-hexadecanoyl-sn-glycerol 3-phosphate + H+ + Phosphate | cytosol | - | WP_013257901.1 | -
AGPAT160: 1-hexadecanoyl-sn-glycerol 3-phosphate O-acyltransferase (n-C16:0) | 1-hexadecanoyl-sn-glycerol 3-phosphate + Palmitoyl-ACP (n-C16:0ACP) -> Acyl carrier protein + 1,2-dihexadecanoyl-sn-glycerol 3-phosphate | cytosol | 2.3.1.51 | WP_083778899.1 | -
DASYN160: CDP-diacylglycerol synthetase (n-C16:0) | CTP + H+ + 1,2-dihexadecanoyl-sn-glycerol 3-phosphate -> CDP-1,2-dihexadecanoylglycerol + Diphosphate | cytosol | 2.7.7.41 | WP_013257572.1 or WP_013257718.1 | -
PGSA160: Phosphatidylglycerol synthase (n-C16:0) | CDP-1,2-dihexadecanoylglycerol + Glycerol 3-phosphate -> CMP + H+ + Phosphatidylglycerophosphate (dihexadecanoyl, n-C16:0) | cytosol | 2.7.8.5 | WP_013258262.1 or WP_013258675.1 | -
PGPP160: Phosphatidylglycerol phosphate phosphatase (n-C16:0) | H2O + Phosphatidylglycerophosphate (dihexadecanoyl, n-C16:0) -> Phosphatidylglycerol (dihexadecanoyl, n-C16:0) + Phosphate | cytosol | 3.1.3.27 | WP_013258586.1 | -
PSSA160: Phosphatidylserine syntase (n-C16:0) | CDP-1,2-dihexadecanoylglycerol + L-Serine -> CMP + H+ + Phosphatidylserine (dihexadecanoyl, n-C16:0) | cytosol | 2.7.8.8 | WP_013257579.1 | -
PSD160: Phosphatidylserine decarboxylase (n-C16:0) | H+ + Phosphatidylserine (dihexadecanoyl, n-C16:0) -> CO2 + Phosphatidylethanolamine (dihexadecanoyl, n-C16:0) | cytosol | 4.1.1.65 | WP_013257446.1 or WP_013257578.1 | -
APH160: Acylphosphatase (C16:0) | H2O + Hexadecanoyl-phosphate (n-C16:0) -> 2 H+ + Hexadecanoate (n-C16:0) + Phosphate | cytosol | - | WP_013259485.1 | -
ACPPAT161: Acyl-(acyl carrier protein):phosphate acyltransferase (C16:1) | H+ + Cis-hexadec-9-enoyl-[acyl-carrier protein] (n-C16:1) + Phosphate -> Acyl carrier protein + Hexadecanoyl-phosphate (n-C16:1) | cytosol | - | WP_013259193.1 | -
APG3PAT161: Acyl-phosphate:glycerol-3-phosphate acyltransferase (C16:1) | Glycerol 3-phosphate + Hexadecanoyl-phosphate (n-C16:1) -> 1-hexadec-9-enoyl-sn-glycerol 3-phosphate + H+ + Phosphate | cytosol | - | WP_013257901.1 | -
AGPAT161: 1-hexadec-7-enoyl-sn-glycerol 3-phosphate O-acyltransferase (n-C16:1) | 1-hexadec-9-enoyl-sn-glycerol 3-phosphate + Cis-hexadec-9-enoyl-[acyl-carrier protein] (n-C16:1) -> Acyl carrier protein + 1,2-dihexadec-9-enoyl-sn-glycerol 3-phosphate | cytosol | 2.3.1.51 | WP_083778899.1 | -
DASYN161: CDP-diacylglycerol synthetase (n-C16:1) | CTP + H+ + 1,2-dihexadec-9-enoyl-sn-glycerol 3-phosphate -> CDP-1,2-dihexadec-9-enoylglycerol + Diphosphate | cytosol | 2.7.7.41 | WP_013257572.1 or WP_013257718.1 | -
PGSA161: Phosphatidylglycerol synthase (n-C16:1) | CDP-1,2-dihexadec-9-enoylglycerol + Glycerol 3-phosphate -> CMP + H+ + Phosphatidylglycerophosphate (dihexadec-9-enoyl, n-C16:1) | cytosol | 2.7.8.5 | WP_013258262.1 or WP_013258675.1 | -
PGPP161: Phosphatidylglycerol phosphate phosphatase (n-C16:1) | H2O + Phosphatidylglycerophosphate (dihexadec-9-enoyl, n-C16:1) -> Phosphatidylglycerol (dihexadec-9-enoyl, n-C16:1) + Phosphate | cytosol | 3.1.3.27 | WP_013258586.1 | -
PSSA161: Phosphatidylserine syntase (n-C16:1) | CDP-1,2-dihexadec-9-enoylglycerol + L-Serine -> CMP + H+ + Phosphatidylserine (dihexadec-9-enoyl, n-C16:1) | cytosol | 2.7.8.8 | WP_013257579.1 | -
PSD161: Phosphatidylserine decarboxylase (n-C16:1) | H+ + Phosphatidylserine (dihexadec-9-enoyl, n-C16:1) -> CO2 + Phosphatidylethanolamine (dihexadec-9enoyl, n-C16:1) | cytosol | 4.1.1.65 | WP_013257446.1 or WP_013257578.1 | -
APH161: Acylphosphatase (C16:1) | H2O + Hexadecanoyl-phosphate (n-C16:1) -> 2 H+ + Hexadecenoate (n-C16:1) + Phosphate | cytosol | - | WP_013259485.1 | -
ACPPAT180: Acyl-(acyl carrier protein):phosphate acyltransferase (C18:0) | H+ + Octadecanoyl-ACP (n-C18:0ACP) + Phosphate -> Acyl carrier protein + Octadecanoyl-phosphate (n-C18:0) | cytosol | - | WP_013259193.1 | -
APG3PAT180: Acyl-phosphate:glycerol-3-phosphate acyltransferase (C18:0) | Glycerol 3-phosphate + Octadecanoyl-phosphate (n-C18:0) -> 1-octadecanoyl-sn-glycerol 3-phosphate + H+ + Phosphate | cytosol | - | WP_013257901.1 | -
AGPAT180: 1-octadecanoyl-sn-glycerol 3-phosphate O-acyltransferase (n-C18:0) | 1-octadecanoyl-sn-glycerol 3-phosphate + Octadecanoyl-ACP (n-C18:0ACP) -> Acyl carrier protein + 1,2-dioctadecanoyl-sn-glycerol 3-phosphate | cytosol | 2.3.1.51 | WP_083778899.1 | -
DASYN180: CDP-diacylglycerol synthetase (n-C18:0) | CTP + H+ + 1,2-dioctadecanoyl-sn-glycerol 3-phosphate -> CDP-1,2-dioctadecanoylglycerol + Diphosphate | cytosol | 2.7.7.41 | WP_013257572.1 or WP_013257718.1 | -
PGSA180: Phosphatidylglycerol synthase (n-C18:0) | CDP-1,2-dioctadecanoylglycerol + Glycerol 3-phosphate -> CMP + H+ + Phosphatidylglycerophosphate (dioctadecanoyl, n-C18:0) | cytosol | 2.7.8.5 | WP_013258262.1 or WP_013258675.1 | -
PGPP180: Phosphatidylglycerol phosphate phosphatase (n-C18:0) | H2O + Phosphatidylglycerophosphate (dioctadecanoyl, n-C18:0) -> Phosphatidylglycerol (dioctadecanoyl, n-C18:0) + Phosphate | cytosol | 3.1.3.27 | WP_013258586.1 | -
PSSA180: Phosphatidylserine syntase (n-C18:0) | CDP-1,2-dioctadecanoylglycerol + L-Serine -> CMP + H+ + Phosphatidylserine (dioctadecanoyl, n-C18:0) | cytosol | 2.7.8.8 | WP_013257579.1 | -
PSD180: Phosphatidylserine decarboxylase (n-C18:0) | H+ + Phosphatidylserine (dioctadecanoyl, n-C18:0) -> CO2 + Phosphatidylethanolamine (dioctadecanoyl, n-C18:0) | cytosol | 4.1.1.65 | WP_013257446.1 or WP_013257578.1 | -
APH180: Acylphosphatase (C18:0) | H2O + Octadecanoyl-phosphate (n-C18:0) -> 2 H+ + Octadecanoate (n-C18:0) + Phosphate | cytosol | - | WP_013259485.1 | -
ACPPAT181: Acyl-(acyl carrier protein):phosphate acyltransferase (C18:1) | H+ + Cis-octadec-11-enoyl-[acyl-carrier protein] (n-C18:1) + Phosphate -> Acyl carrier protein + Octadecanoyl-phosphate (n-C18:1) | cytosol | - | WP_013259193.1 | -
APG3PAT181: Acyl-phosphate:glycerol-3-phosphate acyltransferase (C18:1) | Glycerol 3-phosphate + Octadecanoyl-phosphate (n-C18:1) -> 1-octadec-11-enoyl-sn-glycerol 3-phosphate + H+ + Phosphate | cytosol | - | WP_013257901.1 | -
AGPAT181: 1-octadec-7-enoyl-sn-glycerol 3-phosphate O-acyltransferase (n-C18:1) | 1-octadec-11-enoyl-sn-glycerol 3-phosphate + Cis-octadec-11-enoyl-[acyl-carrier protein] (n-C18:1) -> Acyl carrier protein + 1,2-dioctadec-11-enoyl-sn-glycerol 3-phosphate | cytosol | 2.3.1.51 | WP_083778899.1 | -
DASYN181: CDP-diacylglycerol synthetase (n-C18:1) | CTP + H+ + 1,2-dioctadec-11-enoyl-sn-glycerol 3-phosphate -> CDP-1,2-dioctadec-11-enoylglycerol + Diphosphate | cytosol | 2.7.7.41 | WP_013257572.1 or WP_013257718.1 | -
PGSA181: Phosphatidylglycerol synthase (n-C18:1) | CDP-1,2-dioctadec-11-enoylglycerol + Glycerol 3-phosphate -> CMP + H+ + Phosphatidylglycerophosphate (dioctadec-11-enoyl, n-C18:1) | cytosol | 2.7.8.5 | WP_013258262.1 or WP_013258675.1 | -
PGPP181: Phosphatidylglycerol phosphate phosphatase (n-C18:1) | H2O + Phosphatidylglycerophosphate (dioctadec-11-enoyl, n-C18:1) -> Phosphatidylglycerol (dioctadec-11-enoyl, n-C18:1) + Phosphate | cytosol | 3.1.3.27 | WP_013258586.1 | -
PSSA181: Phosphatidylserine syntase (n-C18:1) | CDP-1,2-dioctadec-11-enoylglycerol + L-Serine -> CMP + H+ + Phosphatidylserine (dioctadec-11-enoyl, n-C18:1) | cytosol | 2.7.8.8 | WP_013257579.1 | -
PSD181: Phosphatidylserine decarboxylase (n-C18:1) | H+ + Phosphatidylserine (dioctadec-11-enoyl, n-C18:1) -> CO2 + Phosphatidylethanolamine (dioctadec-11-enoyl, n-C18:1) | cytosol | 4.1.1.65 | WP_013257446.1 or WP_013257578.1 | -
APH181: Acylphosphatase (C18:1) | H2O + Octadecanoyl-phosphate (n-C18:1) -> 2 H+ + Octadecenoate (n-C18:1) + Phosphate | cytosol | - | WP_013259485.1 | -
ALR4x: Aldose reductase (acetol) | Acetol + H+ + NADH -> (R)-Propane-1,2-diol + NAD+ | cytosol | - | WP_013257624.1 | -
DAGK161: Diacylglycerol kinase (n-C16:1) | 1,2-Diacyl-sn-glycerol (dihexadec-9-enoyl, n-C16:1) + ATP -> ADP + H+ + 1,2-dihexadec-9-enoyl-sn-glycerol 3-phosphate | cytosol | - | - | -
DAGK181: Diacylglycerol kinase (n-C18:1) | 1,2-Diacyl-sn-glycerol (dioctadec-11-enoyl, n-C18:1) + ATP -> ADP + H+ + 1,2-dioctadec-11-enoyl-sn-glycerol 3-phosphate | cytosol | - | - | -
LPLIPAL2E141: Lysophospholipase L2 (2-acylglycerophosphoethanolamine, n-C14:1) | 2-Acyl-sn-glycero-3-phosphoethanolamine (n-C14:1) + H2O -> Sn-Glycero-3-phosphoethanolamine + H+ + Tetradecenoate (n-C14:1) | cytosol | - | - | -
GPDDA2: Glycerophosphodiester phosphodiesterase (Glycerophosphoethanolamine) | Sn-Glycero-3-phosphoethanolamine + H2O -> Ethanolamine + Glycerol 3-phosphate + H+ | cytosol | 3.1.4.46 | WP_013259907.1 | -
G3PAT120: Glycerol-3-phosphate acyltransferase (C12:0) | Dodecanoyl-ACP (n-C12:0ACP) + Glycerol 3-phosphate -> 1-dodecanoyl-sn-glycerol 3-phosphate + Acyl carrier protein | cytosol | 2.3.1.15 | WP_013259909.1 | -
G3PAT160: Glycerol-3-phosphate acyltransferase (C16:0) | Glycerol 3-phosphate + Palmitoyl-ACP (n-C16:0ACP) -> 1-hexadecanoyl-sn-glycerol 3-phosphate + Acyl carrier protein | cytosol | 2.3.1.15 | WP_013259909.1 | -
G3PAT161: Glycerol-3-phosphate acyltransferase (C16:1) | Glycerol 3-phosphate + Cis-hexadec-9-enoyl-[acyl-carrier protein] (n-C16:1) -> 1-hexadec-9-enoyl-sn-glycerol 3-phosphate + Acyl carrier protein | cytosol | 2.3.1.15 | WP_013259909.1 | -
G3PAT180: Glycerol-3-phosphate acyltransferase (C18:0) | Glycerol 3-phosphate + Octadecanoyl-ACP (n-C18:0ACP) -> 1-octadecanoyl-sn-glycerol 3-phosphate + Acyl carrier protein | cytosol | 2.3.1.15 | WP_013259909.1 | -
G3PAT181: Glycerol-3-phosphate acyltransferase (C18:1) | Glycerol 3-phosphate + Cis-octadec-11-enoyl-[acyl-carrier protein] (n-C18:1) -> 1-octadec-11-enoyl-sn-glycerol 3-phosphate + Acyl carrier protein | cytosol | 2.3.1.15 | WP_013259909.1 | -
G3PD1: Glycerol-3-phosphate dehydrogenase (NAD) | Glycerol 3-phosphate + NAD+ <-> Dihydroxyacetone phosphate + H+ + NADH | cytosol | 1.1.1.94 | WP_013257095.1 | -
LPLIPAL2G161: Lysophospholipase L2 (2-acylglycerophosphoglycerol, n-C16:1) | 2-Acyl-sn-glycero-3-phosphoglycerol (n-C16:1) + H2O -> Glycerophosphoglycerol + H+ + Hexadecenoate (n-C16:1) | cytosol | - | - | -
GPDDA4: Glycerophosphodiester phosphodiesterase (Glycerophosphoglycerol) | Glycerophosphoglycerol + H2O -> Glycerol + Glycerol 3-phosphate + H+ | cytosol | 3.1.4.46 | WP_013259907.1 | -
PGPP120pp: Phosphatidylglycerol phosphate phosphatase (periplasm, n-C14:0) | H2O + Phosphatidylglycerophosphate (didodecanoyl, n-C12:0) -> Phosphatidylglycerol (didodecanoyl, n-C12:0) + Phosphate | periplasm | 3.1.3.27 | WP_013258586.1 | -
CLPNS120pp: Cardiolipin synthase (periplasmic, n-C12:0) | 2 Phosphatidylglycerol (didodecanoyl, n-C12:0) <-> Cardiolipin (tetradodecanoyl, n-C12:0) + Glycerol | periplasm | - | - | -
CLPNH120pp: Cardiolipin hydrolase (periplasm, n-C12:0) | Cardiolipin (tetradodecanoyl, n-C12:0) + H2O -> H+ + 1,2-didodecanoyl-sn-glycerol 3-phosphate + Phosphatidylglycerol (didodecanoyl, n-C12:0) | periplasm | - | - | -
PLIPA2A120pp: Phospholipase A2 (phosphatidate, n-C12:0) (periplasm) | H2O + 1,2-didodecanoyl-sn-glycerol 3-phosphate -> 1-dodecanoyl-sn-glycerol 3-phosphate + Dodecanoate (n-C12:0) + H+ | periplasm | 3.1.1.4 | - | -
LPLIPAL1A120pp: Lysophospholipase L1 (2-acylglycerophosphotidate, n-C12:0) (periplasm) | 1-dodecanoyl-sn-glycerol 3-phosphate + H2O -> Dodecanoate (n-C12:0) + Glycerol 3-phosphate + H+ | periplasm | 3.1.1.5 | - | -
PLIPA2G120pp: Phospholipase A2 (phosphatidylglycerol, n-C12:0) (periplasm) | H2O + Phosphatidylglycerol (didodecanoyl, n-C12:0) -> 1-Acyl-sn-glycero-3-phosphoglycerol (n-C12:0) + Dodecanoate (n-C12:0) + H+ | periplasm | - | - | -
LPLIPAL1G120pp: Lysophospholipase L1 (2-acylglycerophosphoglycerol, n-C12:0) (periplasm) | 1-Acyl-sn-glycero-3-phosphoglycerol (n-C12:0) + H2O -> Dodecanoate (n-C12:0) + Glycerophosphoglycerol + H+ | periplasm | - | - | -
CLPNS140pp: Cardiolipin synthase (periplasmic, n-C14:0) | 2 Phosphatidylglycerol (ditetradecanoyl, n-C14:0) <-> Cardiolipin (tetratetradecanoyl, n-C14:0) + Glycerol | periplasm | - | - | -
CLPNH140pp: Cardiolipin hydrolase (periplasm, n-C14:0) | Cardiolipin (tetratetradecanoyl, n-C14:0) + H2O -> H+ + 1,2-ditetradecanoyl-sn-glycerol 3-phosphate + Phosphatidylglycerol (ditetradecanoyl, n-C14:0) | periplasm | - | - | -
PLIPA2A140pp: Phospholipase A2 (phosphatidate, n-C14:0) (periplasm) | H2O + 1,2-ditetradecanoyl-sn-glycerol 3-phosphate -> 1-tetradecanoyl-sn-glycerol 3-phosphate + H+ + Tetradecanoate (n-C14:0) | periplasm | 3.1.1.4 | - | -
LPLIPAL1A140pp: Lysophospholipase L1 (2-acylglycerophosphotidate, n-C14:0) (periplasm) | 1-tetradecanoyl-sn-glycerol 3-phosphate + H2O -> Glycerol 3-phosphate + H+ + Tetradecanoate (n-C14:0) | periplasm | 3.1.1.5 | - | -
CLPNS141pp: Cardiolipin synthase (periplasmic, n-C14:1) | 2 Phosphatidylglycerol (ditetradec-7-enoyl, n-C14:1) <-> Cardiolipin (tetratetradec-7-enoyl, n-C14:1) + Glycerol | periplasm | - | - | -
CLPNH141pp: Cardiolipin hydrolase (periplasm, n-C14:1) | Cardiolipin (tetratetradec-7-enoyl, n-C14:1) + H2O -> H+ + 1,2-ditetradec-7-enoyl-sn-glycerol 3-phosphate + Phosphatidylglycerol (ditetradec-7-enoyl, n-C14:1) | periplasm | - | - | -
PLIPA2A141pp: Phospholipase A2 (phosphatidate, n-C14:1) (periplasm) | H2O + 1,2-ditetradec-7-enoyl-sn-glycerol 3-phosphate -> 1-tetradec-7-enoyl-sn-glycerol 3-phosphate + H+ + Tetradecenoate (n-C14:1) | periplasm | 3.1.1.4 | - | -
LPLIPAL1A141pp: Lysophospholipase L1 (2-acylglycerophosphotidate, n-C14:1) (periplasm) | 1-tetradec-7-enoyl-sn-glycerol 3-phosphate + H2O -> Glycerol 3-phosphate + H+ + Tetradecenoate (n-C14:1) | periplasm | 3.1.1.5 | - | -
PLIPA1G141pp: Phospholipase A1 (phosphatidylglycerol, n-C14:1) (periplasm) | H2O + Phosphatidylglycerol (ditetradec-7-enoyl, n-C14:1) -> 2-Acyl-sn-glycero-3-phosphoglycerol (n-C14:1) + H+ + Tetradecenoate (n-C14:1) | periplasm | - | - | -
CLPNS160pp: Cardiolipin synthase (periplasmic, n-C16:0) | 2 Phosphatidylglycerol (dihexadecanoyl, n-C16:0) <-> Cardiolipin (tetrahexadecanoyl, n-C16:0) + Glycerol | periplasm | - | - | -
CLPNH160pp: Cardiolipin hydrolase (periplasm, n-C16:0) | Cardiolipin (tetrahexadecanoyl, n-C16:0) + H2O -> H+ + 1,2-dihexadecanoyl-sn-glycerol 3-phosphate + Phosphatidylglycerol (dihexadecanoyl, n-C16:0) | periplasm | - | - | -
PLIPA2A160pp: Phospholipase A2 (phosphatidate, n-C16:0) (periplasm) | H2O + 1,2-dihexadecanoyl-sn-glycerol 3-phosphate -> 1-hexadecanoyl-sn-glycerol 3-phosphate + H+ + Hexadecanoate (n-C16:0) | periplasm | 3.1.1.4 | - | -
LPLIPAL1A160pp: Lysophospholipase L1 (2-acylglycerophosphotidate, n-C16:0) (periplasm) | 1-hexadecanoyl-sn-glycerol 3-phosphate + H2O -> Glycerol 3-phosphate + H+ + Hexadecanoate (n-C16:0) | periplasm | 3.1.1.5 | - | -
CLPNS161pp: Cardiolipin synthase (periplasmic, n-C16:1) | 2 Phosphatidylglycerol (dihexadec-9-enoyl, n-C16:1) <-> Cardiolipin (tetrahexadec-9-enoyl, n-C16:1) + Glycerol | periplasm | - | - | -
CLPNH161pp: Cardiolipin hydrolase (periplasm, n-C16:1) | Cardiolipin (tetrahexadec-9-enoyl, n-C16:1) + H2O -> H+ + 1,2-dihexadec-9-enoyl-sn-glycerol 3-phosphate + Phosphatidylglycerol (dihexadec-9-enoyl, n-C16:1) | periplasm | - | - | -
PAPA161pp: Phosphatidate phosphatase (periplasmic, n-C16:1) | H2O + 1,2-dihexadec-9-enoyl-sn-glycerol 3-phosphate -> 1,2-Diacyl-sn-glycerol (dihexadec-9-enoyl, n-C16:1) + Phosphate | periplasm | - | - | -
PLIPA1G161pp: Phospholipase A1 (phosphatidylglycerol, n-C16:1) (periplasm) | H2O + Phosphatidylglycerol (dihexadec-9-enoyl, n-C16:1) -> 2-Acyl-sn-glycero-3-phosphoglycerol (n-C16:1) + H+ + Hexadecenoate (n-C16:1) | periplasm | - | - | -
PLIPA2G161pp: Phospholipase A2 (phosphatidylglycerol, n-C16:1) (periplasm) | H2O + Phosphatidylglycerol (dihexadec-9-enoyl, n-C16:1) -> 1-Acyl-sn-glycero-3-phosphoglycerol (n-C16:1) + H+ + Hexadecenoate (n-C16:1) | periplasm | - | - | -
LPLIPAL1G161pp: Lysophospholipase L1 (2-acylglycerophosphoglycerol, n-C16:1) (periplasm) | 1-Acyl-sn-glycero-3-phosphoglycerol (n-C16:1) + H2O -> Glycerophosphoglycerol + H+ + Hexadecenoate (n-C16:1) | periplasm | - | - | -
CLPNS180pp: Cardiolipin synthase (periplasmic, n-C18:0) | 2 Phosphatidylglycerol (dioctadecanoyl, n-C18:0) <-> Cardiolipin (tetraoctadecanoyl, n-C18:0) + Glycerol | periplasm | - | - | -
CLPNH180pp: Cardiolipin hydrolase (periplasm, n-C18:0) | Cardiolipin (tetraoctadecanoyl, n-C18:0) + H2O -> H+ + 1,2-dioctadecanoyl-sn-glycerol 3-phosphate + Phosphatidylglycerol (dioctadecanoyl, n-C18:0) | periplasm | - | - | -
PLIPA2A180pp: Phospholipase A2 (phosphatidate, n-C18:0) (periplasm) | H2O + 1,2-dioctadecanoyl-sn-glycerol 3-phosphate -> 1-octadecanoyl-sn-glycerol 3-phosphate + H+ + Octadecanoate (n-C18:0) | periplasm | 3.1.1.4 | - | -
LPLIPAL1A180pp: Lysophospholipase L1 (2-acylglycerophosphotidate, n-C18:0) (periplasm) | 1-octadecanoyl-sn-glycerol 3-phosphate + H2O -> Glycerol 3-phosphate + H+ + Octadecanoate (n-C18:0) | periplasm | 3.1.1.5 | - | -
CLPNS181pp: Cardiolipin synthase (periplasmic, n-C18:1) | 2 Phosphatidylglycerol (dioctadec-11-enoyl, n-C18:1) <-> Cardiolipin (tetraoctadec-11-enoyl, n-C18:1) + Glycerol | periplasm | - | - | -
CLPNH181pp: Cardiolipin hydrolase (periplasm, n-C18:1) | Cardiolipin (tetraoctadec-11-enoyl, n-C18:1) + H2O -> H+ + 1,2-dioctadec-11-enoyl-sn-glycerol 3-phosphate + Phosphatidylglycerol (dioctadec-11-enoyl, n-C18:1) | periplasm | - | - | -
PAPA181pp: Phosphatidate phosphatase (periplasmic, n-C18:1) | H2O + 1,2-dioctadec-11-enoyl-sn-glycerol 3-phosphate -> 1,2-Diacyl-sn-glycerol (dioctadec-11-enoyl, n-C18:1) + Phosphate | periplasm | - | - | -
PLIPA2A181pp: Phospholipase A2 (phosphatidate, n-C18:1) (periplasm) | H2O + 1,2-dioctadec-11-enoyl-sn-glycerol 3-phosphate -> 1-octadec-11-enoyl-sn-glycerol 3-phosphate + H+ + Octadecenoate (n-C18:1) | periplasm | - | - | -
LPLIPAL1A181pp: Lysophospholipase L1 (2-acylglycerophosphotidate, n-C18:1) (periplasm) | 1-octadec-11-enoyl-sn-glycerol 3-phosphate + H2O -> Glycerol 3-phosphate + H+ + Octadecenoate (n-C18:1) | periplasm | - | - | -
PLIPA2G181pp: Phospholipase A2 (phosphatidylglycerol, n-C18:1) (periplasm) | H2O + Phosphatidylglycerol (dioctadec-11-enoyl, n-C18:1) -> 1-Acyl-sn-glycero-3-phosphoglycerol (n-C18:1) + H+ + Octadecenoate (n-C18:1) | periplasm | - | - | -
LPLIPAL1G181pp: Lysophospholipase L1 (2-acylglycerophosphoglycerol, n-C18:1) (periplasm) | 1-Acyl-sn-glycero-3-phosphoglycerol (n-C18:1) + H2O -> Glycerophosphoglycerol + H+ + Octadecenoate (n-C18:1) | periplasm | - | - | -
PGPP140pp: Phosphatidylglycerol phosphate phosphatase (periplasm, n-C14:0) | H2O + Phosphatidylglycerophosphate (ditetradecanoyl, n-C14:0) -> Phosphatidylglycerol (ditetradecanoyl, n-C14:0) + Phosphate | periplasm | - | - | -
PGPP141pp: Phosphatidylglycerol phosphate phosphatase (periplasm, n-C14:1) | H2O + Phosphatidylglycerophosphate (ditetradec-7-enoyl, n-C14:1) -> Phosphatidylglycerol (ditetradec-7-enoyl, n-C14:1) + Phosphate | periplasm | - | - | -
PGPP160pp: Phosphatidylglycerol phosphate phosphatase (periplasm, n-C16:0) | H2O + Phosphatidylglycerophosphate (dihexadecanoyl, n-C16:0) -> Phosphatidylglycerol (dihexadecanoyl, n-C16:0) + Phosphate | periplasm | 3.1.3.27 | WP_013258586.1 | -
PGPP161pp: Phosphatidylglycerol phosphate phosphatase (periplasm, n-C16:1) | H2O + Phosphatidylglycerophosphate (dihexadec-9-enoyl, n-C16:1) -> Phosphatidylglycerol (dihexadec-9-enoyl, n-C16:1) + Phosphate | periplasm | 3.1.3.27 | WP_013258586.1 | -
PGPP180pp: Phosphatidylglycerol phosphate phosphatase (periplasm, n-C18:0) | H2O + Phosphatidylglycerophosphate (dioctadecanoyl, n-C18:0) -> Phosphatidylglycerol (dioctadecanoyl, n-C18:0) + Phosphate | periplasm | 3.1.3.27 | WP_013258586.1 | -
PGPP181pp: Phosphatidylglycerol phosphate phosphatase (periplasm, n-C18:1) | H2O + Phosphatidylglycerophosphate (dioctadec-11-enoyl, n-C18:1) -> Phosphatidylglycerol (dioctadec-11-enoyl, n-C18:1) + Phosphate | periplasm | 3.1.3.27 | WP_013258586.1 | -
PLIPA1E141pp: Phospholipase A1 (phosphatidylethanolamine, n-C14:1) (periplasm) | H2O + Phosphatidylethanolamine (ditetradec-7-enoyl, n-C14:1) -> 2-Acyl-sn-glycero-3-phosphoethanolamine (n-C14:1) + H+ + Tetradecenoate (n-C14:1) | periplasm | - | - | -
PLIPA2E120pp: Phospholipase A2 (phosphatidylethanolamine, n-C12:0) (periplasm) | H2O + Phosphatidylethanolamine (didodecanoyl, n-C12:0) -> 1-Acyl-sn-glycero-3-phosphoethanolamine (n-C12:0) + Dodecanoate (n-C12:0) + H+ | periplasm | - | - | -
LPLIPAL1E120pp: Lysophospholipase L1 (2-acylglycerophosphoethanolamine, n-C12:0) (periplasm) | 1-Acyl-sn-glycero-3-phosphoethanolamine (n-C12:0) + H2O -> Dodecanoate (n-C12:0) + Sn-Glycero-3-phosphoethanolamine + H+ | periplasm | - | - | -
PLIPA2E140pp: Phospholipase A2 (phosphatidylethanolamine, n-C14:0) (periplasm) | H2O + Phosphatidylethanolamine (ditetradecanoyl, n-C14:0) -> 1-Acyl-sn-glycero-3-phosphoethanolamine (n-C14:0) + H+ + Tetradecanoate (n-C14:0) | periplasm | - | - | -
LPLIPAL1E140pp: Lysophospholipase L1 (2-acylglycerophosphoethanolamine, n-C14:0) (periplasm) | 1-Acyl-sn-glycero-3-phosphoethanolamine (n-C14:0) + H2O -> Sn-Glycero-3-phosphoethanolamine + H+ + Tetradecanoate (n-C14:0) | periplasm | - | - | -
PLIPA2E160pp: Phospholipase A2 (phosphatidylethanolamine, n-C16:0) (periplasm) | H2O + Phosphatidylethanolamine (dihexadecanoyl, n-C16:0) -> 1-Acyl-sn-glycero-3-phosphoethanolamine (n-C16:0) + H+ + Hexadecanoate (n-C16:0) | periplasm | - | - | -
LPLIPAL1E160pp: Lysophospholipase L1 (2-acylglycerophosphoethanolamine, n-C16:0) (periplasm) | 1-Acyl-sn-glycero-3-phosphoethanolamine (n-C16:0) + H2O -> Sn-Glycero-3-phosphoethanolamine + H+ + Hexadecanoate (n-C16:0) | periplasm | - | - | -
PLIPA2E180pp: Phospholipase A2 (phosphatidylethanolamine, n-C18:0) (periplasm) | H2O + Phosphatidylethanolamine (dioctadecanoyl, n-C18:0) -> 1-Acyl-sn-glycero-3-phosphoethanolamine (n-C18:0) + H+ + Octadecanoate (n-C18:0) | periplasm | - | - | -
LPLIPAL1E180pp: Lysophospholipase L1 (2-acylglycerophosphoethanolamine, n-C18:0) (periplasm) | 1-Acyl-sn-glycero-3-phosphoethanolamine (n-C18:0) + H2O -> Sn-Glycero-3-phosphoethanolamine + H+ + Octadecanoate (n-C18:0) | periplasm | - | - | -